folate polyglutamylation in Pylaiella littoralis
Subsystem of phaeogem Pylaiella littoralis, a genome-scale metabolic model of Pylaiella littoralis. It holds 5 reactions and 16 genes.

- a tetrahydrofolate + L-glutamate + ATP → a tetrahydrofolate + ADP + phosphate in the cytosol. FPGS, encoded by (P_littoralis_Contig519_2_1) or (P_littoralis_Contig39_186_1) or (P_littoralis_Contig103_16_5) or (P_littoralis_Contig328_29_1 and P_littoralis_Contig519_1_1) or (P_littoralis_Contig152_9_1) or (P_littoralis_Contig21_52_2) or (P_littoralis_Contig711_23_1) or (P_littoralis_Contig328_28_2) or (P_littoralis_Contig328_29_1) or (P_littoralis_Contig537_40_3 and P_littoralis_Contig519_1_1 and P_littoralis_Contig328_29_1 and P_littoralis_Contig328_28_2 and P_littoralis_Contig519_2_1) or (P_littoralis_Contig328_29_1 and P_littoralis_Contig519_1_1 and P_littoralis_Contig519_2_1) or (P_littoralis_Contig328_29_1 and P_littoralis_Contig519_1_1 and P_littoralis_Contig328_28_2 and P_littoralis_Contig519_2_1).
- a tetrahydrofolate + ATP + formate → an N10-formyltetrahydrofolate + ADP + phosphate in the cytosol. Formate:tetrahydrofolate ligase (ADP-forming), encoded by (P_littoralis_Contig62_49_1) or (P_littoralis_Contig304_7_2) or (P_littoralis_Contig57_160_17).
- an N10-formyltetrahydrofolate + L-glutamate + ATP → an N10-formyltetrahydrofolate + ADP + phosphate in the cytosol. FORMYLTHFGLUSYNTH-RXN, encoded by (P_littoralis_Contig711_23_1) or (P_littoralis_Contig39_186_1) or (P_littoralis_Contig21_52_2) or (P_littoralis_Contig519_2_1) or (P_littoralis_Contig103_16_5) or (P_littoralis_Contig328_29_1 and P_littoralis_Contig519_1_1) or (P_littoralis_Contig152_9_1) or (P_littoralis_Contig328_28_2) or (P_littoralis_Contig328_29_1) or (P_littoralis_Contig537_40_3 and P_littoralis_Contig519_1_1 and P_littoralis_Contig328_29_1 and P_littoralis_Contig328_28_2 and P_littoralis_Contig519_2_1) or (P_littoralis_Contig328_29_1 and P_littoralis_Contig519_1_1 and P_littoralis_Contig519_2_1) or (P_littoralis_Contig328_29_1 and P_littoralis_Contig519_1_1 and P_littoralis_Contig328_28_2 and P_littoralis_Contig519_2_1).
- L-serine + a tetrahydrofolate ⇌ glycine + a 5,10-methylenetetrahydrofolate + H2O in the cytosol. 5,10-Methylenetetrahydrofolate:glycine hydroxymethyltransferase, encoded by (P_littoralis_Contig352_1_1) or (P_littoralis_Contig62_88_1) or (P_littoralis_Contig688_19_2) or (P_littoralis_Contig352_1_1 and P_littoralis_Contig688_19_2).
- a 5,10-methylenetetrahydrofolate + L-glutamate + ATP → a 5,10-methylenetetrahydrofolate + ADP + phosphate in the cytosol. RXN0-2921, encoded by (P_littoralis_Contig103_16_5) or (P_littoralis_Contig711_23_1) or (P_littoralis_Contig152_9_1) or (P_littoralis_Contig328_29_1) or (P_littoralis_Contig39_186_1) or (P_littoralis_Contig519_2_1) or (P_littoralis_Contig21_52_2) or (P_littoralis_Contig328_28_2) or (P_littoralis_Contig537_40_3 and P_littoralis_Contig519_1_1 and P_littoralis_Contig328_29_1 and P_littoralis_Contig328_28_2 and P_littoralis_Contig519_2_1) or (P_littoralis_Contig328_29_1 and P_littoralis_Contig519_1_1 and P_littoralis_Contig328_28_2 and P_littoralis_Contig519_2_1) or (P_littoralis_Contig328_29_1 and P_littoralis_Contig519_1_1 and P_littoralis_Contig519_2_1) or (P_littoralis_Contig328_29_1 and P_littoralis_Contig519_1_1).

Genes: P_littoralis_Contig519_2_1, P_littoralis_Contig39_186_1, P_littoralis_Contig103_16_5, P_littoralis_Contig328_29_1, P_littoralis_Contig519_1_1, P_littoralis_Contig152_9_1, P_littoralis_Contig21_52_2, P_littoralis_Contig711_23_1, P_littoralis_Contig328_28_2, P_littoralis_Contig537_40_3, P_littoralis_Contig62_49_1, P_littoralis_Contig304_7_2, P_littoralis_Contig57_160_17, P_littoralis_Contig352_1_1, P_littoralis_Contig62_88_1, P_littoralis_Contig688_19_2